MapMan bin: Nucleotide metabolism > pyrimidines > phosphotransfers > uridylate kinase (UMK)
Species: Lotus japonicus
Database: MapMan bin assignment (MapMan store resource 543)
Identifier: 6.2.3.1
Parent bin: Nucleotide metabolism > pyrimidines > phosphotransfers

Genes assigned to this bin (1):
- lotjagi3g1v0073100
